Pentose phosphate pathway in Certhia brachydactyla

Class: Carbohydrate degradation. Proteins placed by automatic annotation (unreviewed entries).

Sub-pathway: D-ribose 5-phosphate from D-ribulose 5-phosphate (non-oxidative stage)
Step 1 of 1: ribose-5-phosphate isomerase (EC 5.3.1.6). Genes: Rpia (CERBRA_R12926, A0A7L1WXL3)
  aldehydo-D-ribose 5-phosphate = D-ribulose 5-phosphate [RHEA:14657]

Sub-pathway: D-glyceraldehyde 3-phosphate and beta-D-fructose 6-phosphate from D-ribose 5-phosphate and D-xylulose 5-phosphate (non-oxidative stage)
Step 2 of 3: transaldolase (EC 2.2.1.2). Genes: Taldo1 (CERBRA_R13852, A0A7L1W0K8)
  D-sedoheptulose 7-phosphate + D-glyceraldehyde 3-phosphate = D-erythrose 4-phosphate + beta-D-fructose 6-phosphate [RHEA:17053]

Sub-pathway: D-ribulose 5-phosphate from D-glucose 6-phosphate (oxidative stage)
Step 3 of 3: phosphogluconate dehydrogenase (NADP(+)-dependent, decarboxylating) (EC 1.1.1.44). Genes: Pgd (CERBRA_R13754, A0A7L1WJ67)
  6-phospho-D-gluconate + NADP(+) = D-ribulose 5-phosphate + CO2 + NADPH [RHEA:10116]

Not placed at a step:
Other members. Genes: H6pd (CERBRA_R13749, A0A7L1WIN2)
